# ECM-receptor interaction - Dermatophagoides farinae (American house dust mite)
KEGG pathway dfr04512
Organism: Dermatophagoides farinae (American house dust mite) (Eukaryotes > Animals > other Arthropods > Chelicerates)
The steps and any description are KEGG's general ones. This genome's genes are matched to them by orthology.
Class: Environmental Information Processing > Signaling molecules and interaction

The extracellular matrix (ECM) consists of a complex mixture of structural and functional macromolecules and serves an important role in tissue and organ morphogenesis and in the maintenance of cell and tissue structure and function. Specific interactions between cells and the ECM are mediated by transmembrane molecules, mainly integrins and perhaps also proteoglycans, CD36, or other cell-surface-associated components. These interactions lead to a direct or indirect control of cellular activities such as adhesion, migration, differentiation, proliferation, and apoptosis. In addition, integrins function as mechanoreceptors and provide a force-transmitting physical link between the ECM and the cytoskeleton. Integrins are a family of glycosylated, heterodimeric transmembrane adhesion receptors that consist of noncovalently bound alpha- and beta-subunits.

[Interactions and regulation (reference wiring, genes placed by orthology)]
* Col4a1/124494570 [COL4A] activates 124492715 [ITGB1]/124500252 [ITGB1].
* LanB2 group (LanB2, wb, LanA, LanB1) activates 124492715 [ITGB1]/124500252 [ITGB1].
* Col4a1/124494570 [COL4A] activates 124492715 [ITGB1]/124500252 [ITGB1].
* LanB2 group activates 124492715 [ITGB1]/124500252 [ITGB1].
* LanB2 group activates 124492715 [ITGB1]/124500252 [ITGB1].
* Tsp activates 124492715 [ITGB1]/124500252 [ITGB1].
* Col4a1/124494570 [COL4A] activates 124492715 [ITGB1]/124500252 [ITGB1].
* Col4a1/124494570 [COL4A] activates 124492715 [ITGB1]/124500252 [ITGB1].
* LanB2 group activates 124492715 [ITGB1]/124500252 [ITGB1].
* Tsp activates 124496646 [ITGA2B].
* Col4a1/124494570 [COL4A] activates 124492715 [ITGB1]/124500252 [ITGB1].
* Col4a1/124494570 [COL4A] activates 124492715 [ITGB1]/124500252 [ITGB1].
* Tsp activates 124493093 [CD36].
* LanB2 group activates 124492715 [ITGB1]/124500252 [ITGB1].
* LanB2 group activates 124494979 [DAG1].
* 124492979 [AGRN] activates 124494979 [DAG1].
* LanB2 group activates 124492715 [ITGB1]/124500252 [ITGB1].

[Genes]
* LanA (124490544): laminin, alpha 3/5 [K06240]
* LanB1 (124490691): laminin, beta 2 [K06243]
* 124491899: integrin alpha 4 [K06483]
* wb (124492183): laminin, alpha 1/2 [K05637]
* 124492715: integrin beta-1-like [K05719]
* 124492979: agrin [K06254]
* 124493093: platelet glycoprotein 4-like [K06259]
* 124494570: collagen type IV alpha [K06237]
* LanB2 (124494638): laminin, gamma 1 [K05635]
* Col4a1 (124494857): collagen type IV alpha [K06237]
* Tsp (124494900): cartilage oligomeric matrix protein-like [K04659]
* 124494979: dystroglycan 1 [K06265]
* 124496646: integrin alpha 2B [K06476]
* 124499270: integrin alpha 8 [K06584]
* 124500252: integrin beta-PS-like [K05719]

[Compounds on the reference map, across all species]
Hyaluronic acid
